# Glioma - Mustela lutreola (European mink)
KEGG pathway mlk05214
Organism: Mustela lutreola (European mink) (Eukaryotes > Animals > Mammals > Carnivora)
Projected from a reference pathway through KEGG orthologs, so not all of it need apply to this organism.
Class: Human Diseases > Cancer: specific types

Gliomas are the most common of the primary brain tumors and account for more than 40% of all central nervous system neoplasms. Gliomas include tumours that are composed predominantly of astrocytes (astrocytomas), oligodendrocytes (oligodendrogliomas), mixtures of various glial cells (for example,oligoastrocytomas) and ependymal cells (ependymomas). The most malignant form of infiltrating astrocytoma - glioblastoma multiforme (GBM) - is one of the most aggressive human cancers. GBM may develop de novo (primary glioblastoma) or by progression from low-grade or anaplastic astrocytoma (secondary glioblastoma). Primary glioblastomas develop in older patients and typically show genetic alterations (EGFR amplification, p16/INK4a deletion, and PTEN mutations) at frequencies of 24-34%. Secondary glioblastomas develop in younger patients and frequently show overexpression of PDGF and CDK4 as well as p53 mutations (65%) and loss of Rb playing major roles in such transformations. Loss of PTEN has been implicated in both pathways, although it is much more common in the pathogenesis of primary GBM.

## Interactions and regulation (reference wiring, genes placed by orthology)
* Key: -> activation, -| inhibition, => induced expression, =| repressed expression, --- binding, -+- dissociation, ..> indirect effect, -/- lost interaction, ... state change.
* EGF -> EGFR
* EGFR -> PLCG1/PLCG2; SHC1 group (SHC1, SHC2, SHC3, SHC4) (phosphorylation)
* EGFR -> PIK3CD group (PIK3CD, PIK3CB, PIK3CA, PIK3R3, PIK3R2, PIK3R1)
* PLCG1/PLCG2 -> D-myo-Inositol 1,4,5-trisphosphate; Diacylglycerol
* Diacylglycerol -> PRKCA/PRKCB/PRKCG
* PRKCA/PRKCB/PRKCG -> HRAS group (HRAS, KRAS, NRAS, 131810524 [NRAS]) (indirect effect)
* HRAS group -> BRAF/RAF1/ARAF; PIK3CD group
* PIK3CD group -> Phosphatidylinositol-3,4,5-trisphosphate
* Phosphatidylinositol-3,4,5-trisphosphate -> AKT3/AKT2/AKT1
* AKT3/AKT2/AKT1 -> MTOR (phosphorylation)
* BRAF/RAF1/ARAF -> MAP2K1/MAP2K2 (phosphorylation)
* MAP2K1/MAP2K2 -> MAPK1/MAPK3 (phosphorylation)
* SHC1 group -> GRB2
* GRB2 -> SOS2/SOS1
* SOS2/SOS1 -> HRAS group
* TGFA -> EGFR
* PDGFA/PDGFB -> PDGFRA/PDGFRB
* PDGFRA/PDGFRB -> PLCG1/PLCG2; SHC1 group (phosphorylation)
* PDGFRA/PDGFRB -> PIK3CD group
* IGF1 -> IGF1R
* IGF1R -> PLCG1/PLCG2; SHC1 group (phosphorylation)
* IGF1R -> PIK3CD group
* Calcium cation -> CALM2 group (CALM2, CALML6, CALM3, CALML4, CALM1, 131838058 [CALM], 131839863 [CALM]); PRKCA/PRKCB/PRKCG
* CALM2 group -> CAMK1G group (CAMK1G, CAMK1, CAMK1D, CAMK2G, CAMK2D, CAMK2B, CAMK2A, CAMK4)
* CAMK1G group -> HRAS group (indirect effect)
* 131812651 [CDKN2A] -/- MDM2
* MDM2 -| TP53
* TP53 => CDKN1A
* CDKN1A -| the complex of CCND1 + CDK4/CDK6
* the complex of CCND1 + CDK4/CDK6 phosphorylates RB1
* RB1 -+- E2F1/E2F2/E2F3
* PTEN group (PTEN, 131828977 [PTEN], 131828978 [PTEN], 131829020 [PTEN]) -/- Phosphatidylinositol-3,4,5-trisphosphate
* D-myo-Inositol 1,4,5-trisphosphate -> PLCG1/PLCG2
* 131812651 [CDKN2A] -/- the complex of CCND1 + CDK4/CDK6
* TP53 -/- CDKN1A; GADD45A/GADD45G/GADD45B; BAX; BAK1; DDB2; POLK
* the complex of CCND1 + CDK4/CDK6 phosphorylates RB1

## Genes
* PIK3CD (131809015): phosphatidylinositol 4,5-bisphosphate 3-kinase catalytic subunit delta isoform isoform X1 [K00922; EC 2.7.1.153]
* PIK3CB (131824589): phosphatidylinositol 4,5-bisphosphate 3-kinase catalytic subunit beta isoform isoform X1 [K00922; EC 2.7.1.153]
* PIK3CA (131824847): phosphatidylinositol 4,5-bisphosphate 3-kinase catalytic subunit alpha isoform [K00922; EC 2.7.1.153]
* PTEN (131828969): phosphatidylinositol 3,4,5-trisphosphate 3-phosphatase and dual-specificity protein phosphatase PTEN isoform X1 [K01110; EC 3.1.3.16, 3.1.3.48, 3.1.3.67]
* 131828977: phosphatidylinositol-3,4,5-trisphosphate 3-phosphatase and dual-specificity protein phosphatase PTEN [K01110; EC 3.1.3.16, 3.1.3.48, 3.1.3.67]
* 131828978: phosphatidylinositol-3,4,5-trisphosphate 3-phosphatase and dual-specificity protein phosphatase PTEN [K01110; EC 3.1.3.16, 3.1.3.48, 3.1.3.67]
* 131829020: phosphatidylinositol-3,4,5-trisphosphate 3-phosphatase and dual-specificity protein phosphatase PTEN [K01110; EC 3.1.3.16, 3.1.3.48, 3.1.3.67]
* PLCG1 (131807620): 1-phosphatidylinositol 4,5-bisphosphate phosphodiesterase gamma-1 isoform X1 [K01116; EC 3.1.4.11]
* CDK4 (131838541): cyclin-dependent kinase 4 isoform X1 [K02089; EC 2.7.11.22]
* CDK6 (131829369): cyclin-dependent kinase 6 [K02091; EC 2.7.11.22]
* BAX (131817775): apoptosis regulator BAX [K02159]
* CALM2 (131808503): calmodulin-2 [K02183]
* CALML6 (131810396): calmodulin-like protein 6 [K02183]
* CALM3 (131817928): calmodulin-3 [K02183]
* CALML4 (131835976): calmodulin-like protein 4 isoform X1 [K02183]
* CALM1 (131836771): calmodulin-1 isoform X1 [K02183]
* 131838058: calmodulin-like protein 3 [K02183]
* 131839863: calmodulin-like [K02183]
* PIK3R3 (131810162): phosphatidylinositol 3-kinase regulatory subunit gamma isoform X1 [K02649]
* PIK3R2 (131823754): phosphatidylinositol 3-kinase regulatory subunit beta [K02649]
* PIK3R1 (131832309): phosphatidylinositol 3-kinase regulatory subunit alpha isoform X1 [K02649]
* PRKCA (131815964): protein kinase C alpha type [K02677; EC 2.7.11.13]
* HRAS (131818337): GTPase HRas isoform X1 [K02833]
* SOS2 (131836536): son of sevenless homolog 2 isoform X1 [K03099]
* SOS1 (131840500): son of sevenless homolog 1 isoform X1 [K03099]
* POLK (131832361): DNA polymerase kappa [K03511; EC 2.7.7.7]
* EGF (131829316): pro-epidermal growth factor [K04357]
* PDGFA (131819467): platelet-derived growth factor subunit A isoform X1 [K04359]
* EGFR (131829150): epidermal growth factor receptor isoform X1 [K04361; EC 2.7.10.1]
* PDGFRA (131824031): platelet-derived growth factor receptor alpha [K04363; EC 2.7.10.1]
* GRB2 (131816784): growth factor receptor-bound protein 2 [K04364]
* BRAF (131829849): serine/threonine-protein kinase B-raf isoform X1 [K04365; EC 2.7.11.1]
* RAF1 (131824239): RAF proto-oncogene serine/threonine-protein kinase isoform X1 [K04366; EC 2.7.11.1]
* MAP2K1 (131835957): dual specificity mitogen-activated protein kinase kinase 1 isoform X1 [K04368; EC 2.7.12.2]
* MAP2K2 (131823312): dual specificity mitogen-activated protein kinase kinase 2 [K04369; EC 2.7.12.2]
* MAPK1 (131811758): mitogen-activated protein kinase 1 [K04371; EC 2.7.11.24]
* MAPK3 (131820131): mitogen-activated protein kinase 3 [K04371; EC 2.7.11.24]
* GADD45A (131809793): growth arrest and DNA damage-inducible protein GADD45 alpha [K04402]
* GADD45G (131812894): growth arrest and DNA damage-inducible protein GADD45 gamma isoform X1 [K04402]
* GADD45B (131823251): growth arrest and DNA damage-inducible protein GADD45 beta [K04402]
* TP53 (131815809): cellular tumor antigen p53 isoform X1 [K04451]
* AKT3 (131815063): RAC-gamma serine/threonine-protein kinase isoform X1 [K04456; EC 2.7.11.1]
* AKT2 (131817507): RAC-beta serine/threonine-protein kinase isoform X1 [K04456; EC 2.7.11.1]
* AKT1 (131837056): RAC-alpha serine/threonine-protein kinase [K04456; EC 2.7.11.1]
* CCND1 (131817001): G1/S-specific cyclin-D1 [K04503]
* CAMK2G (131828816): calcium/calmodulin-dependent protein kinase type II subunit gamma isoform X1 [K04515; EC 2.7.11.17]
* CAMK2D (131828862): calcium/calmodulin-dependent protein kinase type II subunit delta isoform X1 [K04515; EC 2.7.11.17]
* CAMK2B (131829200): calcium/calmodulin-dependent protein kinase type II subunit beta isoform X1 [K04515; EC 2.7.11.17]
* CAMK2A (131831765): calcium/calmodulin-dependent protein kinase type II subunit alpha isoform X1 [K04515; EC 2.7.11.17]
* IGF1R (131835676): insulin-like growth factor 1 receptor [K05087; EC 2.7.10.1]
* PDGFRB (131831763): platelet-derived growth factor receptor beta isoform X1 [K05089; EC 2.7.10.1]
* IGF1 (131839335): insulin-like growth factor I isoform X1 [K05459]
* PLCG2 (131818792): 1-phosphatidylinositol 4,5-bisphosphate phosphodiesterase gamma-2 [K05859; EC 3.1.4.11]
* CAMK4 (131832524): calcium/calmodulin-dependent protein kinase type IV isoform X1 [K05869; EC 2.7.11.17]
* SHC1 (131814353): SHC-transforming protein 1 isoform X1 [K06279]
* RB1 (131813843): retinoblastoma-associated protein [K06618]
* E2F3 (131834799): transcription factor E2F3 isoform X1 [K06620]
* 131812651: cyclin-dependent kinase inhibitor 2A [K06621]
* CDKN1A (131833891): cyclin-dependent kinase inhibitor 1 [K06625]
* MDM2 (131839136): E3 ubiquitin-protein ligase Mdm2 isoform X1 [K06643; EC 2.3.2.27]
* MTOR (131810411): serine/threonine-protein kinase mTOR [K07203; EC 2.7.11.1]
* KRAS (131838926): GTPase KRas isoform X1 [K07827]
* NRAS (131810307): GTPase NRas isoform X1 [K07828]
* 131810524: LOW QUALITY PROTEIN: GTPase NRas-like [K07828]
* TGFA (131840269): protransforming growth factor alpha [K08774]
* CAMK1G (131815310): calcium/calmodulin-dependent protein kinase type 1G isoform X1 [K08794; EC 2.7.11.17]
* CAMK1 (131824196): calcium/calmodulin-dependent protein kinase type 1 [K08794; EC 2.7.11.17]
* CAMK1D (131838282): calcium/calmodulin-dependent protein kinase type 1D isoform X1 [K08794; EC 2.7.11.17]
* ARAF (131821130): serine/threonine-protein kinase A-Raf isoform X1 [K08845; EC 2.7.11.1]
* E2F2 (131809711): transcription factor E2F2 [K09389]
* DDB2 (131812400): DNA damage-binding protein 2 [K10140]
* BAK1 (131834235): bcl-2 homologous antagonist/killer isoform X1 [K14021]
* PDGFB (131839489): platelet-derived growth factor subunit B isoform X1 [K17386]
* SHC2 (131823143): SHC-transforming protein 2 [K17447]
* SHC3 (131812476): SHC-transforming protein 3 [K17448]
* SHC4 (131836254): SHC-transforming protein 4 [K17449]
* E2F1 (131807833): transcription factor E2F1 isoform X1 [K17454]
* PRKCB (131819600): protein kinase C beta type isoform X1 [K19662; EC 2.7.11.13]
* PRKCG (131818861): protein kinase C gamma type [K19663; EC 2.7.11.13]
